Pathway: Riboflavin metabolism - Oenococcus sicerae
KEGG pathway osi00740
Organism: Oenococcus sicerae (Prokaryotes > Bacteria > Bacilli > Oenococcus)
Projected from a reference pathway through KEGG orthologs, so not all of it need apply to this organism.
Only part of this genome's gene assignments is listed here.
Class: Metabolism > Metabolism of cofactors and vitamins

Reactions:
- D-Ribulose 5-phosphate => L-3,4-Dihydroxybutan-2-one 4-phosphate. D-Ribulose 5-phosphate <=> L-3,4-Dihydroxybutan-2-one 4-phosphate + Formate (R07281, EC 4.1.99.12). Catalysed by 3,4-dihydroxy 2-butanone 4-phosphate synthase: ribB (DLJ48_04250).
- Riboflavin => FMN. ATP + Riboflavin <=> ADP + FMN (R00549, EC 2.7.1.26). Catalysed by riboflavin kinase / FMN adenylyltransferase: ribF (DLJ48_00835).
- FMN => FAD. ATP + FMN <=> Diphosphate + FAD (R00161, EC 2.7.7.2). Catalysed by riboflavin kinase / FMN adenylyltransferase: ribF.
- Dimethylallyl diphosphate => Dimethylallyl phosphate. Dimethylallyl diphosphate + H2O <=> Dimethylallyl phosphate + Orthophosphate (R12896, EC 3.6.1.-). Catalysed by ADP-ribose diphosphatase: DLJ48_02775.
- Prenol => Dimethylallyl phosphate. Prenol + ATP <=> Dimethylallyl phosphate + ADP (R12897, EC 2.7.1.-). Catalysed by hydroxyethylthiazole kinase: thiM (DLJ48_06985).
